Organism: Gelatoporia subvermispora B. Proteins placed by automatic annotation (unreviewed entries).

Other members. Genes: CERSUDRAFT_162360 (M2QIK7), CERSUDRAFT_81178 (M2QRX4), CERSUDRAFT_139314 (M2QTV1)

Pathway: L-arabinan degradation (glycan metabolism) in Gelatoporia subvermispora B.
